GDP-L-fucose biosynthesis via de novo pathway in Caballeronia ptereochthonis

Class: Nucleotide-sugar biosynthesis. Proteins placed by automatic annotation (unreviewed entries).

Sub-pathway: GDP-L-fucose from GDP-alpha-D-mannose
Step 2 of 2: GDP-L-fucose synthase (EC 1.1.1.271). Genes: fcl (AWB83_03296, A0A158BI90)
  GDP-beta-L-fucose + NADP(+) = GDP-4-dehydro-alpha-D-rhamnose + NADPH + H(+) [RHEA:18885]
